Lipid IV(A) biosynthesis in Pseudohongiella spirulinae

Class: Glycolipid biosynthesis. Proteins placed by automatic annotation (unreviewed entries).

Sub-pathway: lipid IV(A) from (3R)-3-hydroxytetradecanoyl-[acyl-carrier-protein] and UDP-N-acetyl-alpha-D-glucosamine
Step 1 of 6: acyl-[acyl-carrier-protein]--UDP-N-acetylglucosamine O-acyltransferase (EC 2.3.1.129). Genes: lpxA (PS2015_1392, A0A0S2KCK5)
  a (3R)-hydroxyacyl-[ACP] + UDP-N-acetyl-alpha-D-glucosamine = a UDP-3-O-[(3R)-3-hydroxyacyl]-N-acetyl-alpha-D-glucosamine + holo-[ACP] [RHEA:67812]
Step 2 of 6: UDP-3-O-acyl-N-acetylglucosamine deacetylase (EC 3.5.1.108). Genes: lpxC (PS2015_2289, A0A0S2KF01)
  a UDP-3-O-[(3R)-3-hydroxyacyl]-N-acetyl-alpha-D-glucosamine + H2O = a UDP-3-O-[(3R)-3-hydroxyacyl]-alpha-D-glucosamine + acetate [RHEA:67816]
Step 4 of 6: UDP-2,3-diacylglucosamine diphosphatase (EC 3.6.1.54). Genes: lpxH (PS2015_1884, A0A0S2KEK7)
  UDP-2-N,3-O-bis[(3R)-3-hydroxytetradecanoyl]-alpha-D-glucosamine + H2O = 2-N,3-O-bis[(3R)-3-hydroxytetradecanoyl]-alpha-D-glucosaminyl 1-phosphate + UMP + 2 H(+) [RHEA:25213]
Step 6 of 6: tetraacyldisaccharide 4'-kinase (EC 2.7.1.130). Genes: lpxK (PS2015_1814, A0A0S2KES3)
  a lipid A disaccharide + ATP = a lipid IVA + ADP + H(+) [RHEA:67840]
